Virion - Human immunodeficiency virus - Dryobates pubescens (Downy woodpecker)
KEGG pathway dpub03260
Organism: Dryobates pubescens (Downy woodpecker) (Eukaryotes > Animals > Birds > other Telluraves)
Genes are placed on KEGG's reference pathway by orthology. The organism may not use every step.
Class: Genetic Information Processing > Information processing in viruses

Genes
* 104299502: T-cell surface glycoprotein CD4-like [K06454]
* 104298286: C-C chemokine receptor type 5-like [K04180]
* 104298287: C-C chemokine receptor type 2-like [K04180]
* CXCR4 (104296942): C-X-C chemokine receptor type 4 [K04189]
